L-alanine degradation via transaminase pathway in Strongyloides papillosus

Class: Amino-acid degradation. Proteins placed by automatic annotation (unreviewed entries).

Sub-pathway: pyruvate from L-alanine
Step 1 of 1: alanine transaminase (EC 2.6.1.2). Genes: A0A0N5BA63
  L-alanine + 2-oxoglutarate = pyruvate + L-glutamate [RHEA:19453]
